Cell division > meiotic recombination > meiotic crossover > RTR Holliday junction dissolution complex > helicase component RecQ4A
Physcomitrium patens, MapMan bin assignment (MapMan store resource 542)

Identifier: 13.3.5.3.1
Parent bin: Cell division > meiotic recombination > meiotic crossover > RTR Holliday junction dissolution complex

Genes assigned to this bin (1):
- pp3c2_1760v3.1
